Organism: Olsenella uli DSM 7084, genome GCF_000143845.1 (Actinomycetota); 1 of 6 orthologous groups of one pathway present.

- RnfB, Na+-translocating ferredoxin:NAD+ oxidoreductase RNF, RnfB subunit (COG2878; EC 7.2.1.2): OLSU_RS09505 (WP_013251869.1, 355 aa)
Not found in this genome: RnfA (COG4657), RnfC (COG4656), RnfD (COG4658), RnfE (COG4660), RnfG (COG4659)

Pathway or system: Na+-translocating Fd:NADH oxidoreductase.
